A KEGG organism pathway
Organism: Anopheles marshallii (Eukaryotes > Animals > Insects > Diptera)
Derived from the reference map by orthology, which does not show that the pathway is active here.
Only part of this genome's gene assignments is listed here.

## Interactions and regulation (reference wiring, genes placed by orthology)
128719690 [INS] indirectly activates Ras85D/Ras64B.
Ras85D/Ras64B indirectly activates Pdk1.
Pdk1 activates Akt by phosphorylation.
Akt inhibits gig by phosphorylation.
gig inhibits Rheb.
Rheb activates the complex of raptor + Tor + Lst8.
The complex of raptor + Tor + Lst8 activates Tap42 and S6k.
The complex of raptor + Tor + Lst8 inhibits Atg1 and 128711980 [ATG13] by phosphorylation.
Tap42 activates mts.
mts inhibits Atg1 by dephosphorylation.
Atg1 activates 128710378 [ATG2], Atg17, 128711980 [ATG13] and Atg6 by phosphorylation.
Atg1 binds Atg101.
128711980 [ATG13] activates Atg9 and Tango5.
128711980 [ATG13] binds Atg17 and Atg101.
Tango5 activates Atg6.
Atg6 activates 128709039 [NRBF2] and Pi3K59F.
128709039 [NRBF2] activates Pi3K59F.
Pi3K59F activates 1-Phosphatidyl-D-myo-inositol by phosphorylation.
128710378 [ATG2] binds Atg18a/128708028 [WDR45].
Pi3K92E/Pi3K21B activates Phosphatidylinositol-3,4,5-trisphosphate by phosphorylation.
Phosphatidylinositol-3,4,5-trisphosphate activates Pdk1.
Dsor1 activates rl by phosphorylation.
rl activates gig by phosphorylation.
Rab8/Rab39 binds GDP.
Rab8/Rab39 binds GTP.
sima indirectly activates BNIP3.
BNIP3 inhibits Rheb.
The complex of RagA-B + RagC-D activates the complex of raptor + Tor + Lst8.
Lst8 binds Tor.
Lkb1 activates 128709080 [PRKAA] by phosphorylation.
128709080 [PRKAA] activates gig by phosphorylation.
128709080 [PRKAA] inhibits raptor by phosphorylation.
raptor binds Tor.
128719868 [CAMKK2] activates 128709080 [PRKAA] by phosphorylation.
Itpr inhibits Atg6.
Traf6 activates Atg1 by ubiquitination.
EndoB activates Atg9.
Ire1 indirectly activates bsk.
128715243 [EIF2AK3] activates eIF2alpha by phosphorylation.
Gcn2 activates eIF2alpha by phosphorylation.
Dsp1 activates Atg6.
Vps15 activates Pi3K59F.
128719295 [MTMR3_4] inhibits 1-Phosphatidyl-1D-myo-inositol 3-phosphate by dephosphorylation.
1-Phosphatidyl-1D-myo-inositol 3-phosphate activates Atg18a/128708028 [WDR45] and 128708679 [ZFYVE1].
Rubicon indirectly inhibits Pi3K59F.
EDTP inhibits 1-Phosphatidyl-1D-myo-inositol 3-phosphate by dephosphorylation.
Atg7 activates Atg12 and 128708479 [GABARAP].
Atg12 binds Atg5.
Atg10 activates Atg12.
The complex of Atg12 + Atg5 activates Atg3.
The complex of Atg12 + Atg5 indirectly activates 128708479 [GABARAP].
Atg3 activates 128708479 [GABARAP].
Phosphatidylethanolamine binds 128708479 [GABARAP].
128708479 [GABARAP] binds bchs.
bchs binds RpL40/RpS27A.
Syx17 binds Snap29.
Ykt6 binds Snap29.
Snap29 binds Syx7.
128708479 [GABARAP] binds Epg5, Vps11 group (Vps11, Vps16A, dor, car, Vps39, lt), Bruce and Grasp65.
Epg5 binds Rab7.
Grasp65 binds 128713386 [LAMP1_2].
Vps11 group binds Rab7.

## Genes
Pi3K59F (128711903): phosphatidylinositol 3-kinase [K00914; EC 2.7.1.137]
Pi3K92E (128706998): phosphatidylinositol-4,5-bisphosphate 3-kinase catalytic subunit alpha/beta/delta [K00922; EC 2.7.1.153]
128709855: cathepsin L-like isoform X1 [K01365; EC 3.4.22.15]
128719718: cathepsin D [K01379; EC 3.4.23.5]
Pi3K21B (128710803): phosphoinositide-3-kinase regulatory subunit alpha/beta/delta [K02649]
RpL40 (128713767): ubiquitin-large subunit ribosomal protein L40e [K02927]
RpS27A (128713576): ubiquitin-small subunit ribosomal protein S27Ae [K02977]
Traf6 (128707194): TNF receptor-associated factor 6 [K03175; EC 2.3.2.27]
eIF2alpha (128710246): translation initiation factor 2 subunit 1 [K03237]
Dsor1 (128715045): mitogen-activated protein kinase kinase 1 [K04368; EC 2.7.12.2]
rl (128714049): mitogen-activated protein kinase 1/3 [K04371; EC 2.7.11.24]
mts (128711831): serine/threonine-protein phosphatase 2A catalytic subunit [K04382; EC 3.1.3.16]
bsk (128713932): stress-activated protein kinase JNK [K04440; EC 2.7.11.24]
Akt (128709403): RAC serine/threonine-protein kinase [K04456; EC 2.7.11.1]
128719690: LIRP-like [K04526]
S6k (128713989): ribosomal protein S6 kinase beta [K04688; EC 2.7.11.1]
Itpr (128713432): inositol 1,4,5-triphosphate receptor type 1 [K04958]
IKKepsilon (128711601): TANK-binding kinase 1 [K05410; EC 2.7.11.10]
Pdk1 (128710118): 3-phosphoinositide dependent protein kinase-1 [K06276; EC 2.7.11.1]
128713386: lysosomal-associated membrane protein 1/2 [K06528]
128709080: 5'-AMP-activated protein kinase, catalytic alpha subunit [K07198; EC 2.7.11.31]
Tor (128714011): serine/threonine-protein kinase mTOR [K07203; EC 2.7.11.1]
raptor (128711681): regulatory associated protein of mTOR [K07204]
gig (128715276): tuberous sclerosis 2 [K07207]
Rheb (128715110): Ras homolog enriched in brain [K07208]
Lkb1 (128718920): serine/threonine-protein kinase 11 [K07298; EC 2.7.11.1]
128719868: calcium/calmodulin-dependent protein kinase kinase 2 [K07359; EC 2.7.11.17]
Ras85D (128709723): GTPase KRas [K07827]
Ras64B (128709785): Ras-related protein R-Ras2 [K07830]
Rab1 (128710208): Ras-related protein Rab-1A [K07874]
Rab7 (128710169): Ras-related protein Rab-7A [K07897; EC 3.6.5.2]
Rab8 (128707627): Ras-related protein Rab-8A [K07901]
Rab39 (128708971): Ras-related protein Rab-39B [K07925]
Lst8 (128708018): target of rapamycin complex subunit LST8 [K08266]
sima (128708674): hypoxia-inducible factor 1 alpha [K08268]
Atg1 (128709604): serine/threonine-protein kinase ULK2 [K08269; EC 2.7.11.1]
128711980: autophagy-related protein 13 [K08331]
Vps15 (128719694): phosphoinositide-3-kinase, regulatory subunit 4 [K08333; EC 2.7.11.1]
Atg6 (128718960): beclin [K08334]
Atg12 (128711907): ubiquitin-like protein ATG12 [K08336]
Atg7 (128711367): ubiquitin-like modifier-activating enzyme ATG7 [K08337]
Atg5 (128709227): autophagy-related protein 5 [K08339]
128708479: GABA(A) receptor-associated protein [K08341]
Atg3 (128710251): ubiquitin-like-conjugating enzyme ATG3 [K08343]
Syx7 (128712200): syntaxin 7 [K08488]
Syx17 (128712093): syntaxin 17 [K08491]
Snap29 (128707838): synaptosomal-associated protein 29 [K08509]
Ykt6 (128711646): synaptobrevin homolog YKT6 [K08516]
Ire1 (128706691): serine/threonine-protein kinase/endoribonuclease IRE1 [K08852; EC 2.7.11.1, 3.1.26.-]
128715243: eukaryotic translation initiation factor 2-alpha kinase 3 [K08860; EC 2.7.11.1]
Bruce (128708575): baculoviral IAP repeat-containing protein 6 (apollon) [K10586; EC 2.3.2.23]
Dsp1 (128713515): high mobility group protein B1 [K10802]
EndoB (128719384): endophilin-B1 [K11248]
BNIP3 (128719210): BCL2/adenovirus E1B 19 kDa protein-interacting protein 3 [K15464]
RagA-B (128709786): Ras-related GTP-binding protein A/B [K16185]
RagC-D (128713283): Ras-related GTP-binding protein C/D [K16186]
Gcn2 (128719520): eukaryotic translation initiation factor 2-alpha kinase 4 [K16196; EC 2.7.11.1]
Atg17 (128711819): RB1-inducible coiled-coil protein 1 [K17589]
128708679: zinc finger FYVE domain-containing protein 1 [K17603]
Tap42 (128716418): immunoglobulin-binding protein 1 [K17606]
Atg10 (128711369): ubiquitin-like-conjugating enzyme ATG10 [K17888]
128710378: autophagy-related protein 2 [K17906]
Atg9 (128709729): autophagy-related protein 9 [K17907]
Atg18a (128716164): WD repeat domain phosphoinositide-interacting protein 2 [K17908]
128719295: myotubularin-related protein 3/4 [K18082; EC 3.1.3.48, 3.1.3.64, 3.1.3.95]
EDTP (128712205): myotubularin-related protein 14 [K18086; EC 3.1.3.64, 3.1.3.95]
Rubicon (128708988): run domain Beclin-1 interacting and cysteine-rich containing protein [K19330]
Atg101 (128710355): autophagy-related protein 101 [K19730]
Vps11 (128708374): vacuolar protein sorting-associated protein 11 [K20179]
Vps16A (128709131): vacuolar protein sorting-associated protein 16 [K20180]
dor (128707918): vacuolar protein sorting-associated protein 18 [K20181]
car (128708218): vacuolar protein sorting-associated protein 33A [K20182]
Vps39 (128708070): Vam6/Vps39-like protein vacuolar protein sorting-associated protein 39 [K20183]
lt (128716252): vacuolar protein sorting-associated protein 41 [K20184]
128709039: nuclear receptor-binding factor 2 [K21246]
Tango5 (128712621): vacuole membrane protein 1 [K21248]
bchs (128712623): WD repeat and FYVE domain-containing protein 3 [K22262]
128708028: WD repeat-containing protein 45 [K22991]
Epg5 (128709709): ectopic P granules protein 5 [K23883]
Grasp65 (128714132): Golgi reassembly-stacking protein [K26797]

The pathway described above: Autophagy - animal - Anopheles marshallii
KEGG pathway amrs04140
Class: Cellular Processes > Transport and catabolism

Autophagy (or macroautophagy) is a cellular catabolic pathway involving in protein degradation, organelle turnover, and non-selective breakdown of cytoplasmic components, which is evolutionarily conserved among eukaryotes and exquisitely regulated. This progress initiates with production of the autophagosome, a double-membrane intracellular structure of reticular origin that engulfs cytoplasmic contents and ultimately fuses with lysosomes for cargo degradation. Autophagy is regulated in response to extra- or intracellular stress and signals such as starvation, growth factor deprivation and ER stress. Constitutive level of autophagy plays an important role in cellular homeostasis and maintains quality control of essential cellular components.
